Valine, leucine and isoleucine degradation in Pseudodonghicola xiamenensis DSM 18339
Subsystem of EMBL GEMs Pseudodonghicola xiamenensis DSM 18339, a genome-scale metabolic model of Pseudodonghicola xiamenensis DSM 18339. It holds 4 reactions and 3 genes.
The model file names no subsystems; reactions are grouped by the subsystem or pathway that their identifiers have in BiGG, VMH, KEGG or MetaCyc, so a group may be only a fragment of its pathway.

1. 3-hydroxyacyl-CoA dehydratase (3-hydroxyisobutyryl-CoA) (mitochondria), EC 4.2.1.17
   H2O + 2-Methylprop-2-enoyl-CoA => (S)-3-Hydroxyisobutyryl-CoA  (cytosol)

2. 2 Methylprop 2 enoyl CoA  2 Methylbut 2 enoyl CoA, EC 4.2.1.17
   H2O + Trans-2-Methylbut-2-enoyl-CoA <=> (S)-3-Hydroxy-2-methylbutyryl-CoA  (cytosol)
   Genes: WP_051312414.1

3. 3 hydroxyacyl CoA dehydrogenase  2 Methylacetoacetyl CoA, EC 1.1.1.35
   Nicotinamide adenine dinucleotide + (S)-3-Hydroxy-2-methylbutyryl-CoA <=> H+ + Nicotinamide adenine dinucleotide - reduced + 2-Methyl-3-acetoacetyl-CoA  (cytosol)

4. 2-Methylacetyl-CoA thiolase, EC 2.3.1.9
   Coenzyme A + 2-Methyl-3-acetoacetyl-CoA => Acetyl-CoA + Propanoyl-CoA  (cytosol)
   Genes: WP_028093292.1 or WP_028093796.1